Iron-sulfur cluster biosynthesis in Acetohalobium arabaticum DSM 5501

Class: Cofactor biosynthesis. Proteins placed by automatic annotation (unreviewed entries).

Member: cysteine desulfurase (EC 2.8.1.7). Genes: iscS (Acear_0729, D9QVL0)
  (sulfur carrier)-H + L-cysteine = (sulfur carrier)-SH + L-alanine [RHEA:43892]
